# RNA processing > organelle machinery > RNA modification > C-to-U RNA editing > PPR-type RNA editing factor activities > RNA editing factor (MEF14)

Organism: Zoysia japonica ssp. nagirizaki
Source: MapMan bin assignment (PLAZA 5.0)

Genes assigned to this bin (1):
- Zjn_sc00186.1.g00090.1.sm.mkhc

Identifier: 16.11.3.3.4.12
Parent bin: RNA processing > organelle machinery > RNA modification > C-to-U RNA editing > PPR-type RNA editing factor activities
